Histidine metabolism - Macrobrachium rosenbergii (giant freshwater prawn)
KEGG pathway mrj00340
Organism: Macrobrachium rosenbergii (giant freshwater prawn) (Eukaryotes > Animals > other Arthropods > Crustaceans)
The steps and any description are KEGG's general ones. This genome's genes are matched to them by orthology.
Only part of this genome's gene assignments is listed here.
Class: Metabolism > Amino acid metabolism

Histidine degradation, histidine => N-formiminoglutamate => glutamate (module M00045, complete in this genome)
(1) L-Histidine => Urocanate. L-Histidine <=> Urocanate + Ammonia (R01168, EC 4.3.1.3). Catalysed by histidine ammonia-lyase: 136849856, 136849857.
(2) Urocanate => 4-Imidazolone-5-propanoate. 4-Imidazolone-5-propanoate <=> Urocanate + H2O (R02914, EC 4.2.1.49). Catalysed by urocanate hydratase: 136840228.
(3) 4-Imidazolone-5-propanoate => N-Formimino-L-glutamate. 4-Imidazolone-5-propanoate + H2O <=> N-Formimino-L-glutamate (R02288, EC 3.5.2.7). Catalysed by imidazolonepropionase: 136845821.
(4) N-Formimino-L-glutamate => N-Formyl-L-glutamate. Reaction R02286.
(5) N-Formyl-L-glutamate => L-Glutamate. Reaction R00525.
* Alternative to steps 4-5: N-Formimino-L-glutamate <=> L-Glutamate. 5-Formiminotetrahydrofolate + L-Glutamate <=> Tetrahydrofolate + N-Formimino-L-glutamate (R02287, EC 2.1.2.5). Catalysed by glutamate formiminotransferase / formiminotetrahydrofolate cyclodeaminase: 136838681.

Further reactions
* Imidazole-4-acetaldehyde => Imidazole-4-acetate. Imidazole-4-acetaldehyde + NAD+ + H2O <=> Imidazole-4-acetate + NADH + H+ (R04065, EC 1.2.1.3). Catalysed by aldehyde dehydrogenase (NAD+): 136825446, Aldh (136838686), 136851566; aldehyde dehydrogenase family 9 member A1: 136832278; aldehyde dehydrogenase family 7 member A1: Aldh7A1 (136830293).
* Carnosine => L-Histidine. Carnosine + H2O <=> beta-Alanine + L-Histidine (R01166, EC 3.4.13.18). Catalysed by cytosolic nonspecific dipeptidase: Cndp2 (136841495).
* L-Histidine => Histamine. L-Histidine <=> Histamine + CO2 (R01167, EC 4.1.1.22). Catalysed by histidine decarboxylase: Hdc (136843879).
* Methylimidazole acetaldehyde => Methylimidazoleacetic acid. Methylimidazole acetaldehyde + NAD+ + H2O <=> Methylimidazoleacetic acid + NADH + H+ (R04996, EC 1.2.1.5). Catalysed by aldehyde dehydrogenase (NAD(P)+): 136827942, 136838724.
* Carnosine => beta-Alanyl-N(pi)-methyl-L-histidine. S-Adenosyl-L-methionine + Carnosine <=> S-Adenosyl-L-homocysteine + beta-Alanyl-N(pi)-methyl-L-histidine (R02144, EC 2.1.1.22). Catalysed by carnosine N-methyltransferase: 136830301.

Modules complete in this genome
* Histidine degradation, histidine => N-formiminoglutamate => glutamate (M00045)
